# Protein modification > phosphorylation > TKL protein kinase superfamily > protein kinase (LRR-XIV)

Organism: Lupinus albus
Source: MapMan bin assignment (PLAZA 5.0)

Genes assigned to this bin (3):
- Lalb_Chr14g0369321
- Lalb_Chr23g0265381
- Lalb_Chr24g0398961

Identifier: 18.4.1.14
Parent bin: Protein modification > phosphorylation > TKL protein kinase superfamily
